1206720.4 (emmamglass/ProbioticsAndWomensHealth): genome-scale metabolic model of Nocardia aobensis NBRC 100429
File 1206720.4.sbml in the GitHub repository emmamglass/ProbioticsAndWomensHealth.

The model has 1660 reactions, 1789 metabolites and 2362 genes. Metabolites by compartment: cytosol 1746, extracellular 43.
The model file names no subsystems; reactions are grouped by the subsystem or pathway that their identifiers have in BiGG, VMH, KEGG or MetaCyc, so a group may be only a fragment of its pathway.

Subsystems (reactions, genes):
- Reactions with no subsystem: 118, 279
- Purine metabolism: 86, 159
- Pyrimidine metabolism: 67, 72
- Porphyrin and chlorophyll metabolism: 47, 66
- Fatty acid biosynthesis: 44, 129
- Exchange and demand reactions: 44, 0
- Transport: 38, 0
- Arginine and proline metabolism: 35, 76
- Glycine, serine and threonine metabolism: 34, 69
- Tyrosine metabolism: 33, 39
- Phenylalanine metabolism: 31, 121
- Metabolism of xenobiotics by cytochrome P450: 31, 28
- Cysteine and methionine metabolism: 30, 43
- Glycolysis / Gluconeogenesis: 29, 100
- Ubiquinone and other terpenoid-quinone biosynthesis: 26, 68
- Steroid hormone biosynthesis: 23, 18
- Alanine, aspartate and glutamate metabolism: 22, 60
- Glycerophospholipid metabolism: 22, 24
- Nicotinate and nicotinamide metabolism: 22, 36
- Valine, leucine and isoleucine degradation: 21, 135
- Carotenoid biosynthesis: 21, 17
- Pentose phosphate pathway: 20, 26
- Fatty acid elongation: 20, 63
- Tryptophan metabolism: 20, 41
- Galactose metabolism: 20, 25
- Benzoate degradation: 19, 96
- Histidine metabolism: 18, 39
- Phenylalanine, tyrosine and tryptophan biosynthesis: 17, 29
- Valine, leucine and isoleucine biosynthesis: 17, 17
- One carbon pool by folate: 17, 20
- Pyruvate metabolism: 16, 57
- Chlorocyclohexane and chlorobenzene degradation: 16, 35
- Methane metabolism: 16, 44
- Glyoxylate and dicarboxylate metabolism: 15, 45
- Glutathione metabolism: 15, 21
- Starch and sucrose metabolism: 15, 28
- Folate biosynthesis: 14, 19
- Aminobenzoate degradation: 14, 27
- Terpenoid backbone biosynthesis: 14, 21
- Riboflavin metabolism: 13, 26
- Fructose and mannose metabolism: 13, 18
- Citrate cycle (TCA cycle): 13, 25
- Pantothenate and CoA biosynthesis: 13, 22
- Vitamin B6 metabolism: 13, 15
- Glycerolipid metabolism: 12, 76
- Lysine biosynthesis: 12, 36
- Fatty Acid Degradation: 12, 147
- Amino sugar and nucleotide sugar metabolism: 12, 17
- Biosynthesis of 12-, 14- and 16-membered macrolides: 12, 7
- Drug metabolism - other enzymes: 11, 15
- Drug metabolism - cytochrome P450: 11, 28
- Steroid biosynthesis: 11, 2
- Butanoate metabolism: 10, 27
- Sulfur metabolism: 10, 40
- Chloroalkane and chloroalkene degradation: 10, 46
- Limonene and pinene degradation: 10, 67
- Steroid degradation: 9, 43
- Nitrogen metabolism: 9, 21
- Thiamine metabolism: 9, 13
- beta-Alanine metabolism: 8, 92
- Geraniol degradation: 8, 50
- Phenylpropanoid biosynthesis: 8, 16
- Streptomycin biosynthesis: 8, 19
- Xylene degradation: 8, 12
- Sesquiterpenoid and triterpenoid biosynthesis: 8, 6
- Propanoate metabolism: 8, 13
- Biosynthesis of type II polyketide products: 8, 9
- Arachidonic acid metabolism: 7, 4
- Pentose and glucuronate interconversions: 7, 24
- Selenocompound metabolism: 7, 31
- Biotin metabolism: 7, 17
- Polycyclic aromatic hydrocarbon degradation: 7, 9
- Caprolactam degradation: 7, 38
- Tetracycline biosynthesis: 7, 6
- alpha-Linolenic acid metabolism: 6, 11
- Toluene degradation: 6, 22
- Ascorbate and aldarate metabolism: 6, 16
- Taurine and hypotaurine metabolism: 6, 11
- Peptidoglycan biosynthesis: 6, 11
- Lipopolysaccharide biosynthesis: 6, 5
- Glucosinolate biosynthesis: 6, 1
- Biosynthesis of unsaturated fatty acids: 5, 61
- Cyanoamino acid metabolism: 5, 12
- Primary bile acid biosynthesis: 5, 7
- Carbon fixation in photosynthetic organisms: 5, 7
- Styrene degradation: 5, 18
- Biosynthesis of ansamycins: 5, 7
- Naphthalene degradation: 5, 23
- Monoterpenoid biosynthesis: 5, 5
- Polyketide sugar unit biosynthesis: 5, 4
- C5-Branched dibasic acid metabolism: 5, 13
- Biosynthesis of type II polyketide backbone: 5, 6
- Sphingolipid metabolism: 4, 10
- Lysine degradation: 4, 17
- Synthesis and degradation of ketone bodies: 4, 14
- Nitrotoluene degradation: 4, 6
- D-Glutamine and D-glutamate metabolism: 4, 5
- Inositol phosphate metabolism: 4, 5
- Clavulanic acid biosynthesis: 4, 2
- Tropane, piperidine and pyridine alkaloid biosynthesis: 3, 2
- fatty acid beta-oxidation II (peroxisome): 3, 54
- Retinol metabolism: 3, 28
- Carbon fixation pathways in prokaryotes: 3, 11
- Penicillin and cephalosporin biosynthesis: 3, 4
- phytyl diphosphate biosynthesis: 3, 1
- Butirosin and neomycin biosynthesis: 2, 4
- Aminoacyl-tRNA biosynthesis: 2, 7
- Fluorobenzoate degradation: 2, 13
- Phosphonate and phosphinate metabolism: 2, 3
- D-Alanine metabolism: 2, 3
- Bisphenol degradation: 2, 4
- molybdenum cofactor biosynthesis: 2, 9
- Ether lipid metabolism: 2, 3
- flaviolin dimer and mompain biosynthesis: 2, 3
- Biosynthesis of vancomycin group antibiotics: 2, 2
- N-Glycan biosynthesis: 2, 5
- D-Arginine and D-ornithine metabolism: 2, 6
- pyruvate fermentation to acetate and lactate I: 1, 16
- Ethylbenzene degradation: 1, 8
- methanol oxidation to carbon dioxide: 1, 2
- beta-alanine biosynthesis II: 1, 5
- unsaturated, even numbered fatty acid beta-oxidation: 1, 30
- Glycosphingolipid biosynthesis - ganglio series: 1, 1
- acetyl-CoA fermentation to butanoate II: 1, 3
- glycerol degradation V: 1, 2
- Dioxin degradation: 1, 4
- superpathway of seleno-compound metabolism: 1, 3
- superpathway of (Kdo)2-lipid A biosynthesis: 1, 1
- superpathway of cytosolic glycolysis (plants), pyruvate dehydrogenase and TCA cycle: 1, 8
- phenazine-1-carboxylate biosynthesis: 1, 1
- enterobacterial common antigen biosynthesis: 1, 1
- cyanate degradation: 1, 9
- sulfide oxidation III (persulfide dioxygenase): 1, 1
- bile acid 7alpha-dehydroxylation: 1, 2
- rebeccamycin biosynthesis: 1, 1
- S-methyl-5'-thioadenosine degradation III: 1, 1
- Biosynthesis of siderophore group nonribosomal peptides: 1, 1
- Indole alkaloid biosynthesis: 1, 1
- L-lysine degradation VI: 1, 1
- base-degraded thiamine salvage: 1, 1
- Puromycin biosynthesis: 1, 1
- citrate lyase activation: 1, 1
- iron reduction and absorption: 1, 0
- anaerobic aromatic compound degradation (Thauera aromatica): 1, 0
- L-leucine degradation I: 1, 0

Biomass reaction Biomass Reaction: 0.4 Protein biosynthesis + 0.15 RNA transcription + 0.05 DNA replication + 0.05 Lipid + 0.2 Cofactor Pool + 20 H2O + 20 ATP => Biomass + 20 ADP + 20 Phosphate